Exchange and demand reactions in Urmitella timonensis Marseille P2918
Subsystem of EMBL GEMs Urmitella timonensis Marseille P2918, a genome-scale metabolic model of Urmitella timonensis Marseille P2918. It holds 88 reactions.

Boundary reactions, extracellular space, both ways: D-Glucose; H2O; H+; 2-Phosphoglycolate; L-Leucine; 3-Oxoadipate; 4-Aminobenzoate; L-Alanine; Chloride; L-alanine-D-glutamate-meso-2,6-diaminoheptanedioate-D-alanine; L-Arabinose; Acetaldehyde; N-Acetyl-D-glucosamine; Choline; Phosphate; Adenosine; Ammonium; Adenine; L-Malate; L-Asparagine; D-Alanine; L-Glutamine; Glycine; L-Serine; L-Arginine; Cys-Gly; N-Acetyl-D-glucosamine(anhydrous)N-Acetylmuramic acid; Fe3+; L-Lysine; Potassium; L-Proline; Beta-Alanine; Benzoate; Calcium; Choline sulfate; Citrate; Magnesium; Mn2+; Co2+; Zinc; Succinate; CO2; Cytosine; Cu2+; O2; L-Glutamate; Dihydroxyacetone; Deoxyribose; D-Serine; D-Galacturonate; Ethanolamine; Ethanesulfonate; Fe2+; Folate; D-Fructose; Fumarate; D-Galactose; Beta D-Galactose; Galactitol; D-Glucosamine; D-Glucuronate; D-Glyceraldehyde; Glycolate; Glycerol; Guanine; Hydrogen sulfide; Protoheme; 4-Hydroxyphenylacetate; Hypoxanthine; L-Isoleucine; Indole; Myo-Inositol; Lactose; Melibiose; L-Methionine; Nicotinate; Nitrite; Nitrate; Urate; L-Valine; Urea; Thiamin; Thymine; Trimethylamine; Trimethylamine N-oxide; Uracil; Xanthine.
Boundary reactions, cytosol, leaves the system: (2R,4S)-2-methyl-2,3,3,4-tetrahydroxytetrahydrofuran.